Organism: Nocardia puris. Proteins placed by automatic annotation (unreviewed entries).

Sub-pathway: iminoaspartate from L-aspartate (oxidase route)
Step 1 of 1: L-aspartate oxidase (EC 1.4.3.16). Genes: DFR74_10727 (A0A366DGY5)
  L-aspartate + O2 = iminosuccinate + H2O2 [RHEA:25876]

Sub-pathway: nicotinate D-ribonucleotide from nicotinate
Step 1 of 1: nicotinate phosphoribosyltransferase (EC 6.3.4.21). Genes: DFR74_12420 (A0A366CWD0)
  5-phospho-alpha-D-ribose 1-diphosphate + nicotinate + ATP + H2O = nicotinate beta-D-ribonucleotide + ADP + phosphate + diphosphate [RHEA:36163]

Sub-pathway: quinolinate from iminoaspartate
Step 1 of 1: quinolinate synthase (EC 2.5.1.72). Genes: nadA (DFR74_10726, A0A366DIM5)
  iminosuccinate + dihydroxyacetone phosphate = quinolinate + phosphate + 2 H2O + H(+) [RHEA:25888]

Sub-pathway: nicotinate D-ribonucleotide from quinolinate
Step 1 of 1: nicotinate-nucleotide diphosphorylase (carboxylating) (EC 2.4.2.19). Genes: DFR74_10728 (A0A366DH60)
  nicotinate beta-D-ribonucleotide + CO2 + diphosphate = quinolinate + 5-phospho-alpha-D-ribose 1-diphosphate + 2 H(+) [RHEA:12733]

Sub-pathway: deamido-NAD(+) from nicotinate D-ribonucleotide
Step 1 of 1: nicotinate-nucleotide adenylyltransferase (EC 2.7.7.18). Genes: nadD (DFR74_109167, A0A366DFW7)
  nicotinate beta-D-ribonucleotide + ATP + H(+) = deamido-NAD(+) + diphosphate [RHEA:22860]

Sub-pathway: NAD(+) from deamido-NAD(+) (L-Gln route)
Step 1 of 1: NAD(+) synthase (glutamine-hydrolyzing) (EC 6.3.5.1). Genes: nadE (DFR74_11020, A0A366DCI5)
  deamido-NAD(+) + L-glutamine + ATP + H2O = L-glutamate + AMP + diphosphate + NAD(+) + H(+) [RHEA:24384]

Sub-pathway: NAD(+) from deamido-NAD(+) (ammonia route)
Step 1 of 1: NAD(+) synthase (EC 6.3.1.5). Genes: nadE (DFR74_1011015, A0A366E3P4)
  deamido-NAD(+) + NH4(+) + ATP = AMP + diphosphate + NAD(+) + H(+) [RHEA:21188]

Pathway: NAD(+) biosynthesis (cofactor biosynthesis) in Nocardia puris.
